Organism: Colletotrichum spinosum. Proteins placed by automatic annotation (unreviewed entries).

Other members. Genes: trm82 (C8035_v000213, A0A4R8PUS4)

Pathway: N(7)-methylguanine-tRNA biosynthesis (trna modification) in Colletotrichum spinosum.
